Transport, Outer Membrane in Magnetospirillum moscoviense BB 1
Subsystem of EMBL GEMs Magnetospirillum moscoviense BB 1, a genome-scale metabolic model of Magnetospirillum moscoviense BB 1. It holds 15 reactions and 8 genes.
The model file names no subsystems; reactions are grouped by the subsystem or pathway that their identifiers have in BiGG, VMH, KEGG or MetaCyc, so a group may be only a fragment of its pathway.

- 4-Hydroxybenzoate [extracellular space] <-> 4-Hydroxybenzoate [periplasm]. 4-Hydroxybenzoate transport (extracellular), encoded by WP_082910808.1 or WP_082910916.1.
- Arsenate [extracellular space] <-> Arsenate [periplasm]. Arsenate transporter (extracellular to periplasm), encoded by WP_082910808.1 or WP_082910916.1.
- Fe-enterobactin [extracellular space] + H+ [periplasm] -> H+ [cytosol] + Fe-enterobactin [periplasm]. Fe-enterobactin transport via ton system (extracellular), no gene assigned.
- Guanine [extracellular space] <-> Guanine [periplasm]. Guanine transport via diffusion (extracellular to periplasm), encoded by WP_082910808.1 or WP_082910916.1.
- 4-Hydroxyphenylacetate [extracellular space] <-> 4-Hydroxyphenylacetate [periplasm]. 4-hydroxyphenylacetate transport via diffusion (extracellular to periplasm), encoded by WP_082910950.1.
- KDO(2)-lipid IV(A) [periplasm] -> KDO(2)-lipid IV(A) [extracellular space]. KDO(2)-lipid IV A transport via vector (periplasm to extracellular), no gene assigned.
- Nitrogen [extracellular space] <-> Nitrogen [periplasm]. Nitrogen exchange, diffusion (extra-organism to periplasm), encoded by WP_082910808.1 or WP_082910916.1.
- Oxalate [extracellular space] <-> Oxalate [periplasm]. Oxalate:Formate antiporter (extracellular to periplasm), encoded by WP_082910808.1 or WP_082910916.1.
- Protoheme [periplasm] -> Protoheme [extracellular space]. Protoheme transport irreversible out via diffusion (periplasm to extracellular), no gene assigned.
- H+ [periplasm] + Salmochelin-S4-Fe-III [extracellular space] -> H+ [cytosol] + Salmochelin-S4-Fe-III [periplasm]. Salmochelin S4 Fe III transport via ton system extracellular, no gene assigned.
- Toluene [extracellular space] <-> Toluene [periplasm]. Toluene  outer membrane porin transport, encoded by WP_082910808.1 or WP_082910916.1.
- Novobiocin [extracellular space] <-> Novobiocin [periplasm]. Novobiocin transport via diffusion (extracellular to periplasm), spontaneous (no gene).
- H+ [periplasm] + Novobiocin [periplasm] -> H+ [cytosol] + Novobiocin [extracellular space]. Novobiocin transport via TolC system, encoded by (WP_068498363.1 and WP_068499305.1 and WP_068502070.1) or (WP_068498363.1 and WP_068502068.1 and WP_068502070.1) or (WP_068499632.1 and WP_068502068.1 and WP_068502070.1).
- Rifampin [extracellular space] <-> Rifampin [periplasm]. Rifampin transport via diffusion (extracellular to periplasm), spontaneous (no gene).
- H+ [periplasm] + Rifampin [periplasm] -> H+ [cytosol] + Rifampin [extracellular space]. Rifampin transport via TolC system, encoded by (WP_068498363.1 and WP_068499305.1 and WP_068502070.1) or (WP_068498363.1 and WP_068502068.1 and WP_068502070.1) or (WP_068499632.1 and WP_068502068.1 and WP_068502070.1).